Organism: Gymnorhina tibicen. Proteins placed by automatic annotation (unreviewed entries).

Sub-pathway: alpha-D-mannose 1-phosphate from D-fructose 6-phosphate
Step 1 of 2: mannose-6-phosphate isomerase (EC 5.3.1.8). Genes: Mpi (GYMTIB_R02105, A0A7L1AIQ5)
  D-mannose 6-phosphate = D-fructose 6-phosphate [RHEA:12356]
Step 2 of 2: phosphomannomutase (EC 5.4.2.8). Genes: Pmm1 (GYMTIB_R06680, A0A7L1AP14)
  alpha-D-mannose 1-phosphate = D-mannose 6-phosphate [RHEA:11140]

Not placed at a step:
Other members. Genes: Gmppb (GYMTIB_R12287, A0A7L1ARQ0)

Pathway: GDP-alpha-D-mannose biosynthesis (nucleotide-sugar biosynthesis) in Gymnorhina tibicen.
